Ldha
Organism: Mus musculus (translated from human by orthology)
Modification: phosphorylation
Evidence: text mining, prediction, high-throughput screens or automatic expansion of pathway diagrams; not curated as such by hand; the effect may be indirect
Protein name: L-lactate dehydrogenase A chain

Proteins and sites reported downstream:
1. Kdr: Tyr1173 [REACH; PMID 29248508]